Riboflavin metabolism - Bythopirellula goksoeyrii
KEGG pathway bgok00740
Organism: Bythopirellula goksoeyrii (Prokaryotes > Bacteria > Planctomycetota > Bythopirellula)
Derived from the reference map by orthology, which does not show that the pathway is active here.
Class: Metabolism > Metabolism of cofactors and vitamins

## Riboflavin biosynthesis, plants and bacteria, GTP => riboflavin/FMN/FAD (module M00125, partly present)
1. GTP => 2,5-Diamino-6-(5-phospho-D-ribosylamino)pyrimidin-4(3H)-one. GTP + 4 H2O <=> Formate + 2,5-Diamino-6-(5-phospho-D-ribosylamino)pyrimidin-4(3H)-one + 2 Orthophosphate (R00425, EC 3.5.4.25). Catalysed by 3,4-dihydroxy 2-butanone 4-phosphate synthase / GTP cyclohydrolase II: ribBA (Pr1d_53040).
2. 2,5-Diamino-6-(5-phospho-D-ribosylamino)pyrimidin-4(3H)-one => 5-Amino-6-(5'-phosphoribosylamino)uracil. 2,5-Diamino-6-(5-phospho-D-ribosylamino)pyrimidin-4(3H)-one + H2O <=> 5-Amino-6-(5'-phosphoribosylamino)uracil + Ammonia (R03459, EC 3.5.4.26). Catalysed by diaminohydroxyphosphoribosylaminopyrimidine deaminase / 5-amino-6-(5-phosphoribosylamino)uracil reductase: ribD (Pr1d_13220).
3. 5-Amino-6-(5'-phosphoribosylamino)uracil => 5-Amino-6-(5'-phospho-D-ribitylamino)uracil. 5-Amino-6-(5'-phospho-D-ribitylamino)uracil + NADP+ <=> 5-Amino-6-(5'-phosphoribosylamino)uracil + NADPH + H+ (R03458, EC 1.1.1.193). Catalysed by diaminohydroxyphosphoribosylaminopyrimidine deaminase / 5-amino-6-(5-phosphoribosylamino)uracil reductase: ribD.
4. 5-Amino-6-(5'-phospho-D-ribitylamino)uracil => 5-Amino-6-(1-D-ribitylamino)uracil. Reaction R07280. No gene is listed for this step.
5. New starting compound: D-Ribulose 5-phosphate => L-3,4-Dihydroxybutan-2-one 4-phosphate. D-Ribulose 5-phosphate <=> L-3,4-Dihydroxybutan-2-one 4-phosphate + Formate (R07281, EC 4.1.99.12). Catalysed by 3,4-dihydroxy 2-butanone 4-phosphate synthase / GTP cyclohydrolase II: ribBA.
6. 5-Amino-6-(1-D-ribitylamino)uracil + L-3,4-Dihydroxybutan-2-one 4-phosphate => 6,7-Dimethyl-8-(D-ribityl)lumazine. 5-Amino-6-(1-D-ribitylamino)uracil + L-3,4-Dihydroxybutan-2-one 4-phosphate <=> 6,7-Dimethyl-8-(D-ribityl)lumazine + 2 H2O + Orthophosphate (R04457, EC 2.5.1.78). Catalysed by 6,7-dimethyl-8-ribityllumazine synthase: ribH (Pr1d_29860).
7. 6,7-Dimethyl-8-(D-ribityl)lumazine => Riboflavin. 2 6,7-Dimethyl-8-(D-ribityl)lumazine <=> Riboflavin + 5-Amino-6-(1-D-ribitylamino)uracil (R00066, EC 2.5.1.9). Catalysed by riboflavin synthase: ribE (Pr1d_39200).
8. Riboflavin => FMN. ATP + Riboflavin <=> ADP + FMN (R00549, EC 2.7.1.26). Catalysed by riboflavin kinase / FMN adenylyltransferase: ribF (Pr1d_04080).
9. FMN => FAD. ATP + FMN <=> Diphosphate + FAD (R00161, EC 2.7.7.2). Catalysed by riboflavin kinase / FMN adenylyltransferase: ribF.

## Further reactions
Dimethylallyl phosphate + Reduced FMN => Prenylated FMNH2. Dimethylallyl phosphate + Reduced FMN <=> Prenylated FMNH2 + Orthophosphate (R11225, EC 2.5.1.129). Catalysed by flavin prenyltransferase: Pr1d_04160.
Dimethylallyl diphosphate => Dimethylallyl phosphate. Dimethylallyl diphosphate + H2O <=> Dimethylallyl phosphate + Orthophosphate (R12896, EC 3.6.1.-). Catalysed by ADP-ribose diphosphatase: nudF (Pr1d_13520).
